A KEGG organism pathway
Organism: Bacteroides ovatus (Prokaryotes > Bacteria > Bacteroidota > Bacteroides)
The steps and any description are KEGG's general ones. This genome's genes are matched to them by orthology.

[Genes]
- Bovatus_00310: Sialidase precursor [K01186; EC 3.2.1.18]
- nedA_1 (Bovatus_01539): Sialidase precursor [K01186; EC 3.2.1.18]
- nedA_2 (Bovatus_01543): Sialidase precursor [K01186; EC 3.2.1.18]
- lacZ_1 (Bovatus_00033): Beta-galactosidase [K01190; EC 3.2.1.23]
- lacZ_2 (Bovatus_00172): Beta-galactosidase [K01190; EC 3.2.1.23]
- lacZ_4 (Bovatus_00659): Beta-galactosidase [K01190; EC 3.2.1.23]
- lacZ_6 (Bovatus_00679): Beta-galactosidase [K01190; EC 3.2.1.23]
- lacZ_7 (Bovatus_00864): Beta-galactosidase [K01190; EC 3.2.1.23]
- lacZ_8 (Bovatus_01699): Beta-galactosidase [K01190; EC 3.2.1.23]
- uidA_1 (Bovatus_02309): Beta-glucuronidase [K01190; EC 3.2.1.23]
- lacZ_9 (Bovatus_02514): Beta-galactosidase [K01190; EC 3.2.1.23]
- ebgA_1 (Bovatus_02520): Evolved beta-galactosidase subunit alpha [K01190; EC 3.2.1.23]
- lacZ_10 (Bovatus_02544): Beta-galactosidase [K01190; EC 3.2.1.23]
- lacZ_11 (Bovatus_02564): Beta-galactosidase [K01190; EC 3.2.1.23]
- lacZ_12 (Bovatus_02565): Beta-galactosidase [K01190; EC 3.2.1.23]
- lacZ_13 (Bovatus_03065): Beta-galactosidase [K01190; EC 3.2.1.23]
- lacZ_14 (Bovatus_03105): Beta-galactosidase [K01190; EC 3.2.1.23]
- lacZ_15 (Bovatus_03120): Beta-galactosidase [K01190; EC 3.2.1.23]
- lacZ_16 (Bovatus_03459): Beta-galactosidase [K01190; EC 3.2.1.23]
- lacZ_17 (Bovatus_03800): Beta-galactosidase [K01190; EC 3.2.1.23]
- lacZ_18 (Bovatus_03900): Beta-galactosidase [K01190; EC 3.2.1.23]
- ebgA_3 (Bovatus_04513): Evolved beta-galactosidase subunit alpha [K01190; EC 3.2.1.23]
- lacZ_19 (Bovatus_04876): Beta-galactosidase [K01190; EC 3.2.1.23]
- Bovatus_04328: alpha-mannosidase [K01191; EC 3.2.1.24]
- csxA_1 (Bovatus_00311): Exo-beta-D-glucosaminidase precursor [K01192; EC 3.2.1.25]
- csxA_2 (Bovatus_01460): Exo-beta-D-glucosaminidase precursor [K01192; EC 3.2.1.25]
- csxA_5 (Bovatus_03052): Exo-beta-D-glucosaminidase precursor [K01192; EC 3.2.1.25]
- Bovatus_00021: O-Glycosyl hydrolase family 30 [K01201; EC 3.2.1.45]
- Bovatus_03422: O-Glycosyl hydrolase family 30 [K01201; EC 3.2.1.45]
- Bovatus_01698: Alpha-L-fucosidase [K01206; EC 3.2.1.51]
- Bovatus_01809: Alpha-L-fucosidase [K01206; EC 3.2.1.51]
- Bovatus_01857: Alpha-L-fucosidase [K01206; EC 3.2.1.51]
- Bovatus_01902: Alpha-L-fucosidase [K01206; EC 3.2.1.51]
- Bovatus_02522: Alpha-L-fucosidase [K01206; EC 3.2.1.51]
- Bovatus_02572: Alpha-L-fucosidase [K01206; EC 3.2.1.51]
- exo_I_1 (Bovatus_00312): Beta-hexosaminidase [K12373; EC 3.2.1.52]
- exo_I_2 (Bovatus_00313): Beta-hexosaminidase [K12373; EC 3.2.1.52]
- exo_I_3 (Bovatus_01244): Beta-hexosaminidase [K12373; EC 3.2.1.52]
- exo_I_4 (Bovatus_01700): Beta-hexosaminidase [K12373; EC 3.2.1.52]
- exo_I_5 (Bovatus_02011): Beta-hexosaminidase [K12373; EC 3.2.1.52]
- chb_1 (Bovatus_02012): N,N'-diacetylchitobiase precursor [K12373; EC 3.2.1.52]
- chb_2 (Bovatus_02016): N,N'-diacetylchitobiase precursor [K12373; EC 3.2.1.52]
- exo_I_6 (Bovatus_02290): Beta-hexosaminidase [K12373; EC 3.2.1.52]
- chb_3 (Bovatus_02439): Chitobiase precursor [K12373; EC 3.2.1.52]
- chb_4 (Bovatus_03418): Chitobiase precursor [K12373; EC 3.2.1.52]
- Bovatus_03792: Beta-N-acetylhexosaminidase [K12373; EC 3.2.1.52]
- Bovatus_03981: Beta-N-acetylhexosaminidase [K12373; EC 3.2.1.52]
- exo_I_7 (Bovatus_04570): Beta-hexosaminidase [K12373; EC 3.2.1.52]
- Bovatus_00602: hypothetical protein [K15923; EC 3.2.1.51]
- axe1-6A_1 (Bovatus_02538): Carbohydrate acetyl esterase/feruloyl esterase precursor [K15923; EC 3.2.1.51]
- Bovatus_02569: hypothetical protein [K15923; EC 3.2.1.51]
- Bovatus_02851: hypothetical protein [K15923; EC 3.2.1.51]
- Bovatus_03125: hypothetical protein [K15923; EC 3.2.1.51]
- Bovatus_03734: hypothetical protein [K15923; EC 3.2.1.51]
- Bovatus_03863: hypothetical protein [K15923; EC 3.2.1.51]

Name of this pathway: Other glycan degradation - Bacteroides ovatus
KEGG pathway boa00511
Class: Metabolism > Glycan biosynthesis and metabolism
